Protein modification > targeting peptide maturation > endomembrane system > site-1 protease (S1P)
Setaria viridis, MapMan bin assignment (PLAZA 5.0)

Identifier: 18.11.1.2
Parent bin: Protein modification > targeting peptide maturation > endomembrane system

Genes assigned to this bin (1):
- LOC117852683 (subtilisin-like protease SBT6.1)
